Threonine biosynthesis in Haematospirillum jordaniae H5569

Genome GCF_001611975.1 (Alphaproteobacteria); 2 of 3 orthologous groups present.

- SrkA, Homoserine kinase (COG2334; EC 2.7.1.39): AY555_RS01805 (WP_066132648.1, 325 aa)
- ThrC, Threonine synthase (COG0498; EC 4.2.3.1): AY555_RS02295 (WP_066132901.1, 467 aa)
Not found in this genome: ThrB (COG0083)
